CRISPR-Cas system in Polymorphospora rubra NBRC 101157

Genome GCF_018324255.1 (Actinomycetota); 1 of 46 orthologous groups present.

- Csa3, CRISPR-associated protein Csa3, CARF domain (COG3415): Prubr_RS09095 (WP_246568479.1, 373 aa), Prubr_RS09105 (WP_212823794.1, 363 aa), Prubr_RS14010 (WP_246567430.1, 363 aa), Prubr_RS18225 (WP_246568801.1, 242 aa)
Not found in this genome: Cas3 (COG1203), Csm5 (COG1332), Cmr4 (COG1336), Csm3 (COG1337), Cas2 (COG1343), Cas10 (COG1353), Cmr1 (COG1367), Csm2 (COG1421), Cas4 (COG1468), Csx1 (COG1517), Cas1 (COG1518), Csm4 (COG1567), Cas6 (COG1583), Cmr6 (COG1604), Cas5 (COG1688), Cmr3 (COG1769), Cas7 (COG1857), Cas3 (COG2254), Cmr5 (COG3337), Cas9 (COG3513), Cas7 (COG3649), Csm6 (COG4006), Cas4 (COG4343), Cas6a (COG5551), Cas10d (COG5930), Cas12a (COG5931), Cas3f (COG5932), Cas5f (COG5933), Cas6e (COG5934), Cas6f (COG5935), Cas7f (COG5936), Cas8a4 (COG5937), Cas8b1 (COG5938), Cas8b2 (COG5939), Cas8b3 (COG5940), Cas8c (COG5941), Cas8e (COG5942), Cas8f (COG5943), Cas8g1 (COG5944), Csb1gr7 (COG5945), Csb5gr5 (COG5946), Csc1gr5 (COG5947), Csc2gr7 (COG5948), Cse2gr11 (COG5949), Csx10gr5 (COG5950)
